One subsystem of 1229621.4 (emmamglass/ProbioticsAndWomensHealth), a genome-scale metabolic model of Anaerostipes rhamnosivorans: 11 reactions and 23 genes.
The model file names no subsystems; reactions are grouped by the subsystem or pathway that their identifiers have in BiGG, VMH, KEGG or MetaCyc, so a group may be only a fragment of its pathway.
Gene identifiers with a prefix, such as gtm:GT3921_11765, appear to be sequence matches in KEGG and can belong to other species.

reaction | equation | compartment | EC | gene rule | PMID
Hydroxypyruvate Aldose-Ketose-Isomerase | Hydroxypyruvate <-> Tartronate semialdehyde | cytosol | 5.3.1.22 | gtm:GT3921_11765 or apel:CA267_011465 | -
CAT | 2 H2O2 -> 2 H2O + O2 | cytosol | 1.11.1.21, 1.11.1.6 | rsa:RSal33209_0845 | -
Phosphoglycolate Phosphatase, Glyoxysomal | 2-Phosphoglycolate + H2O -> Phosphate + Glycolate | cytosol | 3.1.3.18 | lwi:UE46_00685 or arf:AR1Y2_1681 or arf:AR1Y2_3104 | -
Glycolate dehydrogenase (NAD) | Glycolate + NAD <-> Glyoxalate + NADH + H+ | cytosol | 1.1.1.26, 1.1.1.29, 1.1.99.14 | kro:BVG79_p1000110 | -
2-Keto-4-Hydroxyglutaric Aldolase | 4-Hydroxy-2-oxoglutarate <-> Pyruvate + Glyoxalate | cytosol | 4.1.3.16, 4.1.3.42 | arf:AR1Y2_0270 or arf:AR1Y2_1256 | -
(S)-2-Hydroxy-Acid Oxidase | O2 + Glycolate -> H2O2 + Glyoxalate | cytosol | 1.1.3.15 | arf:AR1Y2_0863 or arf:AR1Y2_1968 or arf:AR1Y2_1979 | -
(3R)-3-Hydroxybutanoyl-CoA hydro-lyase | (R)-3-Hydroxybutanoyl-CoA <-> H2O + Crotonyl-CoA | cytosol | 4.2.1.55 | arf:AR1Y2_2849 or arf:AR1Y2_1561 or arf:AR1Y2_3145 | -
1,2-Ethanediol:Nad+ Oxidoreductase | 1,2-Ethanediol + NAD <-> NADH + H+ + Glycolaldehyde | cytosol | 1.1.1.77 | arf:AR1Y2_0175 | -
Formyltetrahydrofolate Hydrolase | H2O + 10-Formyltetrahydrofolate <-> Formate + H+ + Tetrahydrofolate | cytosol | 3.5.1.10 | hae:halTADL_3051 | -
Nad+ Oxidoreductase | NAD + Formate -> NADH + CO2 | cytosol | 1.17.1.9, 1.2.1.2 | mff:MFFC18_30690 or pgv:SL003B_2127 or amim:MIM_c28530 or magn:WV31_13495 | -
Aminomethyltransferase | NAD + Glycine + Tetrahydrofolate <-> NADH + CO2 + NH3 + 5-10-Methylenetetrahydrofolate | cytosol | 1.4.4.2, 1.8.1.4, 2.1.2.10 | arf:AR1Y2_1812 or keu:S101446_00772 | -

Genes: kro:BVG79_p1000110, arf:AR1Y2_0863, arf:AR1Y2_1968, arf:AR1Y2_1979, gtm:GT3921_11765, apel:CA267_011465, mff:MFFC18_30690, pgv:SL003B_2127, amim:MIM_c28530, magn:WV31_13495, rsa:RSal33209_0845, arf:AR1Y2_1812, keu:S101446_00772, lwi:UE46_00685, arf:AR1Y2_1681, arf:AR1Y2_3104, arf:AR1Y2_2849, arf:AR1Y2_1561, arf:AR1Y2_3145, arf:AR1Y2_0270, arf:AR1Y2_1256, arf:AR1Y2_0175, hae:halTADL_3051

Subsystem: Glyoxylate and dicarboxylate metabolism